Organism: Zostera marina
Source: MapMan bin assignment (PLAZA 5.0)

Genes assigned to this bin (4):
Zosma01g04740, Zosma01g29850, Zosma02g04230, Zosma03g30820

MapMan bin: Lipid metabolism > sphingolipid biosynthesis > sphingobase hydroxylase (SBH)
Identifier: 5.4.4
Parent bin: Lipid metabolism > sphingolipid biosynthesis
